AGORA2 Alistipes onderdonkii ERR1022461: Tyrosine metabolism
Organism: Alistipes onderdonkii ERR1022461
3 reactions and 5 genes.

reaction | equation | compartment | EC | gene rule | PMID
PPND: prephenate dehydrogenase | NAD+ + Prephenate => 3-(4-hydroxyphenyl)pyruvate + CO2 + NADH | cytosol | 1.3.1.12 | ERR1022461.contigs.RAST.CDS.362 | -
TYRTA: Tyrosine Transaminase | 2-Oxoglutarate + L-tyrosine <=> 3-(4-hydroxyphenyl)pyruvate + L-glutamate | cytosol | 2.6.1.1, 2.6.1.5, 2.6.1.57, 2.6.1.9 | (ERR1022461.contigs.RAST.CDS.2773 or ERR1022461.contigs.RAST.CDS.1600 or ERR1022461.contigs.RAST.CDS.770) or ERR1022461.contigs.RAST.CDS.770 or (unknown gene and ERR1022461.contigs.RAST.CDS.212) | -
PPND2: PrephenateNADP+ oxidoreductase(decarboxylating) | NADP+ + Prephenate => 3-(4-hydroxyphenyl)pyruvate + CO2 + NADPH | cytosol | 1.3.1.13 | ERR1022461.contigs.RAST.CDS.362 | -